Organism: Mesorhizobium hawassense. Proteins placed by automatic annotation (unreviewed entries).

Member: thymidylate synthase (EC 2.1.1.45). Genes: thyA (DPM33_24235, A0A330HNE7)
  dUMP + (6R)-5,10-methylene-5,6,7,8-tetrahydrofolate = 7,8-dihydrofolate + dTMP [RHEA:12104]

Pathway: dTTP biosynthesis (pyrimidine metabolism) in Mesorhizobium hawassense.
